Organism: Hydrogenoanaerobacterium saccharovorans. Proteins placed by automatic annotation (unreviewed entries).

Sub-pathway: IMP from hypoxanthine
Step 1 of 1: hypoxanthine phosphoribosyltransferase (EC 2.4.2.8). Genes: SAMN05216180_1501 (A0A1H8ARF6)
  GMP + diphosphate = guanine + 5-phospho-alpha-D-ribose 1-diphosphate [RHEA:25424]
  IMP + diphosphate = hypoxanthine + 5-phospho-alpha-D-ribose 1-diphosphate [RHEA:17973]

Pathway: IMP biosynthesis via salvage pathway (purine metabolism) in Hydrogenoanaerobacterium saccharovorans.
